Protein biosynthesis > translation initiation > Pre-Initiation Complex (PIC) module > eIF2 Met-tRNA binding factor activity > eIF2-GDP recycling complex (eIF2B)
Lotus japonicus, MapMan bin assignment (PLAZA 5.0)

Identifier: 17.4.1.2.3
Parent bin: Protein biosynthesis > translation initiation > Pre-Initiation Complex (PIC) module > eIF2 Met-tRNA binding factor activity
Child terms with annotated genes: Protein biosynthesis > translation initiation > Pre-Initiation Complex (PIC) module > eIF2 Met-tRNA binding factor activity > eIF2-GDP recycling complex (eIF2B) > component eIF2B-alpha (2); Protein biosynthesis > translation initiation > Pre-Initiation Complex (PIC) module > eIF2 Met-tRNA binding factor activity > eIF2-GDP recycling complex (eIF2B) > component eIF2B-beta (1); Protein biosynthesis > translation initiation > Pre-Initiation Complex (PIC) module > eIF2 Met-tRNA binding factor activity > eIF2-GDP recycling complex (eIF2B) > component eIF2B-gamma (1); Protein biosynthesis > translation initiation > Pre-Initiation Complex (PIC) module > eIF2 Met-tRNA binding factor activity > eIF2-GDP recycling complex (eIF2B) > component eIF2B-delta (3); Protein biosynthesis > translation initiation > Pre-Initiation Complex (PIC) module > eIF2 Met-tRNA binding factor activity > eIF2-GDP recycling complex (eIF2B) > component eIF2B-epsilon (1)

Protein biosynthesis > translation initiation > Pre-Initiation Complex (PIC) module > eIF2 Met-tRNA binding factor activity > eIF2-GDP recycling complex (eIF2B) > component eIF2B-alpha (2):
Lj3g0001023, Lj1g0023220

Protein biosynthesis > translation initiation > Pre-Initiation Complex (PIC) module > eIF2 Met-tRNA binding factor activity > eIF2-GDP recycling complex (eIF2B) > component eIF2B-beta (1):
- Lj3g0013265

Protein biosynthesis > translation initiation > Pre-Initiation Complex (PIC) module > eIF2 Met-tRNA binding factor activity > eIF2-GDP recycling complex (eIF2B) > component eIF2B-gamma (1):
Lj4g0004497

Protein biosynthesis > translation initiation > Pre-Initiation Complex (PIC) module > eIF2 Met-tRNA binding factor activity > eIF2-GDP recycling complex (eIF2B) > component eIF2B-delta (3):
Lj1g0020022 Lj2g0001107 Lj4g0016406

Protein biosynthesis > translation initiation > Pre-Initiation Complex (PIC) module > eIF2 Met-tRNA binding factor activity > eIF2-GDP recycling complex (eIF2B) > component eIF2B-epsilon (1):
Lj5g0001865
